Peptidoglycan biosynthesis in Winogradskyella arenosi

Class: Cell wall biogenesis. Proteins placed by automatic annotation (unreviewed entries).

Member: D-alanine--D-alanine ligase (EC 6.3.2.4). Genes: ddl (DFQ08_103490, A0A368ZI20)
  2 D-alanine + ATP = D-alanyl-D-alanine + ADP + phosphate + H(+) [RHEA:11224]
Member: UDP-N-acetylmuramate dehydrogenase (EC 1.3.1.98). Genes: murB (DFQ08_10548, A0A368ZBI1)
  UDP-N-acetyl-alpha-D-muramate + NADP(+) = UDP-N-acetyl-3-O-(1-carboxyvinyl)-alpha-D-glucosamine + NADPH + H(+) [RHEA:12248]
Member: glutamate racemase (EC 5.1.1.3). Genes: murI (DFQ08_101803, A0A368ZJP2)
  L-glutamate = D-glutamate [RHEA:12813]
Member: UDP-N-acetylmuramoyl-L-alanine--D-glutamate ligase (EC 6.3.2.9). Genes: murD (DFQ08_105188, A0A368ZBQ4)
  UDP-N-acetyl-alpha-D-muramoyl-L-alanine + D-glutamate + ATP = UDP-N-acetyl-alpha-D-muramoyl-L-alanyl-D-glutamate + ADP + phosphate + H(+) [RHEA:16429]
Member: UDP-N-acetylglucosamine 1-carboxyvinyltransferase (EC 2.5.1.7). Genes: murA (DFQ08_103110, A0A368ZGY8)
  phosphoenolpyruvate + UDP-N-acetyl-alpha-D-glucosamine = UDP-N-acetyl-3-O-(1-carboxyvinyl)-alpha-D-glucosamine + phosphate [RHEA:18681]
Member: UDP-N-acetylmuramate--L-alanine ligase (EC 6.3.2.8). Genes: murC (DFQ08_105185, A0A368ZF87)
  UDP-N-acetyl-alpha-D-muramate + L-alanine + ATP = UDP-N-acetyl-alpha-D-muramoyl-L-alanine + ADP + phosphate + H(+) [RHEA:23372]
Member: UDP-N-acetylmuramoyl-L-alanyl-D-glutamate--2,6-diaminopimelate ligase (EC 6.3.2.13). Genes: murE (DFQ08_105190, A0A368ZBQ9)
  UDP-N-acetyl-alpha-D-muramoyl-L-alanyl-D-glutamate + meso-2,6-diaminopimelate + ATP = UDP-N-acetyl-alpha-D-muramoyl-L-alanyl-gamma-D-glutamyl-meso-2,6-diaminopimelate + ADP + phosphate + H(+) [RHEA:23676]
Member: peptidoglycan glycosyltransferase (EC 2.4.99.28). Genes: mtgA (DFQ08_101457, A0A368ZIQ4)
  [GlcNAc-(1->4)-Mur2Ac(oyl-L-Ala-gamma-D-Glu-L-Lys-D-Ala-D-Ala)](n)-di-trans,octa-cis-undecaprenyl diphosphate + beta-D-GlcNAc-(1->4)-Mur2Ac(oyl-L-Ala-gamma-D-Glu-L-Lys-D-Ala-D-Ala)-di-trans,octa-cis-undecaprenyl diphosphate = [GlcNAc-(1->4)-Mur2Ac(oyl-L-Ala-gamma-D-Glu-L-Lys-D-Ala-D-Ala)](n+1)-di-trans,octa-cis-undecaprenyl diphosphate + di-trans,octa-cis-undecaprenyl diphosphate + H(+) [RHEA:23708]
Member: UDP-N-acetylmuramoyl-tripeptide--D-alanyl-D-alanine ligase (EC 6.3.2.10). Genes: murF (DFQ08_10614, A0A368ZAP3)
  D-alanyl-D-alanine + UDP-N-acetyl-alpha-D-muramoyl-L-alanyl-gamma-D-glutamyl-meso-2,6-diaminopimelate + ATP = UDP-N-acetyl-alpha-D-muramoyl-L-alanyl-gamma-D-glutamyl-meso-2,6-diaminopimeloyl-D-alanyl-D-alanine + ADP + phosphate + H(+) [RHEA:28374]
Member: phospho-N-acetylmuramoyl-pentapeptide-transferase (EC 2.7.8.13). Genes: mraY (DFQ08_105189, A0A368ZBW3)
  UDP-N-acetyl-alpha-D-muramoyl-L-alanyl-gamma-D-glutamyl-meso-2,6-diaminopimeloyl-D-alanyl-D-alanine + di-trans,octa-cis-undecaprenyl phosphate = di-trans,octa-cis-undecaprenyl diphospho-N-acetyl-alpha-D-muramoyl-L-alanyl-D-glutamyl-meso-2,6-diaminopimeloyl-D-alanyl-D-alanine + UMP [RHEA:28386]
Member: undecaprenyldiphospho-muramoylpentapeptide beta-N-acetylglucosaminyltransferase (EC 2.4.1.227). Genes: murG (DFQ08_105186, A0A368ZDI9)
  di-trans,octa-cis-undecaprenyl diphospho-N-acetyl-alpha-D-muramoyl-L-alanyl-D-glutamyl-meso-2,6-diaminopimeloyl-D-alanyl-D-alanine + UDP-N-acetyl-alpha-D-glucosamine = di-trans,octa-cis-undecaprenyl diphospho-[N-acetyl-alpha-D-glucosaminyl-(1->4)]-N-acetyl-alpha-D-muramoyl-L-alanyl-D-glutamyl-meso-2,6-diaminopimeloyl-D-alanyl-D-alanine + UDP + H(+) [RHEA:31227]
